# Glycerophospholipid metabolism - Prevotella bivia
KEGG pathway pbiv00564
Organism: Prevotella bivia (Prokaryotes > Bacteria > Bacteroidota > Prevotella)
The steps and any description are KEGG's general ones. This genome's genes are matched to them by orthology.
Class: Metabolism > Lipid metabolism

## Phosphatidylethanolamine (PE) biosynthesis, PA => PS => PE (module M00093, complete in this genome)
1. Phosphatidate => CDP-diacylglycerol. CTP + Phosphatidate <=> Diphosphate + CDP-diacylglycerol (R01799, EC 2.7.7.41). Catalysed by phosphatidate cytidylyltransferase: QP022_01445.
2. CDP-diacylglycerol => Phosphatidylserine. CDP-diacylglycerol + L-Serine <=> CMP + Phosphatidylserine (R01800, EC 2.7.8.8). Catalysed by CDP-diacylglycerol---serine O-phosphatidyltransferase: QP022_07240.
3. Phosphatidylserine => Phosphatidylethanolamine. Phosphatidylserine <=> Phosphatidylethanolamine + CO2 (R02055, EC 4.1.1.65). Catalysed by phosphatidylserine decarboxylase: QP022_07245.

## Further reactions
  sn-Glycero-3-phosphocholine => sn-Glycerol 3-phosphate + Choline. sn-Glycero-3-phosphocholine + H2O <=> Choline + sn-Glycerol 3-phosphate (R01030, EC 3.1.4.46). Catalysed by glycerophosphoryl diester phosphodiesterase: QP022_04490.
  sn-Glycerol 3-phosphate <=> Glycerone phosphate. sn-Glycerol 3-phosphate + NAD+ <=> Glycerone phosphate + NADH + H+ (R00842, EC 1.1.1.94). Catalysed by glycerol-3-phosphate dehydrogenase (NAD(P)+): QP022_01350.
  1-Acyl-sn-glycerol 3-phosphate => Phosphatidate. Phosphatidate + CoA <=> 1-Acyl-sn-glycerol 3-phosphate + Acyl-CoA (R02241, EC 2.3.1.51). Catalysed by 1-acyl-sn-glycerol-3-phosphate acyltransferase: QP022_01590.
  sn-Glycerol 3-phosphate <=> Glycerone phosphate. sn-Glycerol 3-phosphate + NADP+ <=> Glycerone phosphate + NADPH + H+ (R00844, EC 1.1.1.94). Catalysed by glycerol-3-phosphate dehydrogenase (NAD(P)+): QP022_01350.
  sn-Glycerol 3-phosphate <=> Glycerone phosphate. sn-Glycerol 3-phosphate + FAD <=> Glycerone phosphate + FADH2 (R00848, EC 1.1.5.3). Catalysed by glycerol-3-phosphate dehydrogenase: glpA (QP022_04470); glycerol-3-phosphate dehydrogenase subunit B: glpB (QP022_04475); glycerol-3-phosphate dehydrogenase subunit C: glpC (QP022_04480).
  sn-Glycero-3-phosphoethanolamine => Ethanolamine + sn-Glycerol 3-phosphate. sn-Glycero-3-phosphoethanolamine + H2O <=> Ethanolamine + sn-Glycerol 3-phosphate (R01470, EC 3.1.4.46). Catalysed by glycerophosphoryl diester phosphodiesterase: QP022_04490.
  Phosphatidylglycerophosphate => Phosphatidylglycerol. Phosphatidylglycerophosphate + H2O <=> Phosphatidylglycerol + Orthophosphate (R02029, EC 3.1.3.27). Catalysed by phosphatidylglycerophosphatase C: QP022_02180.
  Phosphatidylglycerol => Cardiolipin. 2 Phosphatidylglycerol <=> Cardiolipin + Glycerol (R07390, EC 2.7.8.-). Catalysed by cardiolipin synthase A/B: cls (QP022_01505), QP022_07355.

## Modules complete in this genome
  Phosphatidylethanolamine (PE) biosynthesis, PA => PS => PE (M00093)
